Organism: Camponotus floridanus. Proteins placed by automatic annotation (unreviewed entries).

Sub-pathway: L-serine from 3-phospho-D-glycerate
Step 1 of 3: phosphoglycerate dehydrogenase (EC 1.1.1.95). Genes: EAG_15669 (E2AIV5)
  (2R)-3-phosphoglycerate + NAD(+) = 3-phosphooxypyruvate + NADH + H(+) [RHEA:12641]
Step 2 of 3: phosphoserine transaminase (EC 2.6.1.52). Genes: EAG_11007 (E2AJ73)
  O-phospho-L-serine + 2-oxoglutarate = 3-phosphooxypyruvate + L-glutamate [RHEA:14329]
  4-(phosphooxy)-L-threonine + 2-oxoglutarate = (R)-3-hydroxy-2-oxo-4-phosphooxybutanoate + L-glutamate [RHEA:16573]

Not placed at a step:
Other members. Genes: EAG_09190 (E2AKX0)

Pathway: L-serine biosynthesis (amino-acid biosynthesis) in Camponotus floridanus.
